Lysine metabolism in Streptococcus parasanguinis ERR2221175
Subsystem of AGORA2 Streptococcus parasanguinis ERR2221175, a genome-scale metabolic model of Streptococcus parasanguinis ERR2221175, version 2.01. It holds 7 reactions and 3 genes.

1. Acetyl-L,L-diaminopimelate aminotransferase, EC 2.6.1.-
   2-Oxoglutarate + N6-Acetyl-LL-2,6-diaminoheptanedioate <=> N Acetyl L 2 amino 6 oxopimelate + L-glutamate  (cytosol)
   Genes: ERR2221175.contigs.RAST.CDS.492

2. N-acetyl-L,L-diaminopimelate deacetylase irreversible
   Water + N6-Acetyl-LL-2,6-diaminoheptanedioate => LL-2,6-Diaminoheptanedioate + Acetate  (cytosol)
   Genes: ERR2221175.contigs.RAST.CDS.1128

3. diaminopimelate decarboxylase, EC 4.1.1.20
   meso-2,6-Diaminoheptanedioate + proton => Carbon dioxide + L-lysine  (cytosol)
   Genes: ERR2221175.contigs.RAST.CDS.1705

4. dihydrodipicolinate synthase, EC 4.3.3.7
   L-Aspartate 4-semialdehyde + Pyruvate => 2,3-Dihydrodipicolinate + 2 Water + proton  (cytosol)

5. dihydrodipicolinate reductase (NADPH), EC 1.3.1.26
   2,3-Dihydrodipicolinate + proton + Nicotinamide adenine dinucleotide phosphate - reduced => Nicotinamide adenine dinucleotide phosphate + 2,3,4,5-Tetrahydrodipicolinate  (cytosol)

6. 2,3,4,5-Tetrahydrodipicolinate conversion to L-2-Amino-6-oxopimelate (spontaneous)
   Water + proton + 2,3,4,5-Tetrahydrodipicolinate => L-2-Amino-6-oxopimelate  (cytosol)

7. L-2-Amino-6-oxopimelate conversion to 2,3,4,5-Tetrahydrodipicolinate (spontaneous)
   L-2-Amino-6-oxopimelate => Water + proton + 2,3,4,5-Tetrahydrodipicolinate  (cytosol)